Organism: Streptomyces fulvorobeus. Proteins placed by automatic annotation (unreviewed entries).

Sub-pathway: dimethylallyl diphosphate from (2E)-4-hydroxy-3-methylbutenyl diphosphate
Step 1 of 1: 4-hydroxy-3-methylbut-2-enyl diphosphate reductase (EC 1.17.7.4). Genes: ispH (Sfulv_39300, A0A7J0C9E4)
  dimethylallyl diphosphate + 2 oxidized [2Fe-2S]-[ferredoxin] + H2O = (2E)-4-hydroxy-3-methylbut-2-enyl diphosphate + 2 reduced [2Fe-2S]-[ferredoxin] + 2 H(+) [RHEA:24825]
  isopentenyl diphosphate + 2 oxidized [2Fe-2S]-[ferredoxin] + H2O = (2E)-4-hydroxy-3-methylbut-2-enyl diphosphate + 2 reduced [2Fe-2S]-[ferredoxin] + 2 H(+) [RHEA:24488]

Sub-pathway: dimethylallyl diphosphate from isopentenyl diphosphate
Step 1 of 1: isopentenyl-diphosphate Delta-isomerase (EC 5.3.3.2). Genes: idi (Sfulv_53290, A0A7J0CDN5)
  isopentenyl diphosphate = dimethylallyl diphosphate [RHEA:23284]

Pathway: dimethylallyl diphosphate biosynthesis (isoprenoid biosynthesis) in Streptomyces fulvorobeus.
